Pathway: Efferocytosis - Encephalitozoon intestinalis
KEGG pathway ein04148
Organism: Encephalitozoon intestinalis (Eukaryotes > Fungi > Fungi incertae sedis > Microsporidia)
The steps and any description are KEGG's general ones. This genome's genes are matched to them by orthology.
Only part of this genome's gene assignments is listed here.
Class: Cellular Processes > Transport and catabolism

## Genes
* Eint_080680: Rab5-like GTPase [K07889]
* Eint_061420: Cdc50-like protein [K26935]
